Organism: Pseudomonas nicosulfuronedens. Proteins placed by automatic annotation (unreviewed entries).

Member: apolipoprotein N-acyltransferase (EC 2.3.1.269). Genes: lnt (FAS41_02625, A0A5R9RBB2)
  N-terminal S-1,2-diacyl-sn-glyceryl-L-cysteinyl-[lipoprotein] + a glycerophospholipid = N-acyl-S-1,2-diacyl-sn-glyceryl-L-cysteinyl-[lipoprotein] + a 2-acyl-sn-glycero-3-phospholipid + H(+) [RHEA:48228]

Pathway: lipoprotein biosynthesis (N-acyl transfer) (protein modification) in Pseudomonas nicosulfuronedens.
